A KEGG organism pathway
Organism: Cyclobacterium marinum (Prokaryotes > Bacteria > Bacteroidota > Cyclobacterium)
Derived from the reference map by orthology, which does not show that the pathway is active here.

Reaction sequence 1 (genes listed for only part of it):
1. L-Aspartate => Iminoaspartate. Reaction R00481 or R07410 or R07407. No gene is listed for this step.
2. Iminoaspartate => Quinolinate. Reaction R04292. No gene is listed for this step.
3. Quinolinate => Nicotinate D-ribonucleotide. Nicotinate D-ribonucleotide + Diphosphate + CO2 <=> Quinolinate + 5-Phospho-alpha-D-ribose 1-diphosphate (R03348, EC 2.4.2.19). Catalysed by nicotinate-nucleotide pyrophosphorylase (carboxylating): Cycma_1124.
4. Nicotinate D-ribonucleotide <=> Deamino-NAD+. ATP + Nicotinate D-ribonucleotide <=> Diphosphate + Deamino-NAD+ (R03005, EC 2.7.7.18). Catalysed by nicotinate-nucleotide adenylyltransferase: Cycma_2566.
5. Deamino-NAD+ => NAD+. ATP + Deamino-NAD+ + L-Glutamine + H2O <=> AMP + Diphosphate + NAD+ + L-Glutamate (R00257, EC 6.3.5.1). Catalysed by NAD+ synthase (glutamine-hydrolysing): Cycma_0538.

Further reactions:
  Nicotinate D-ribonucleotide <=> Nicotinate. Nicotinate D-ribonucleotide + Diphosphate + ADP + Orthophosphate <=> Nicotinate + 5-Phospho-alpha-D-ribose 1-diphosphate + ATP + H2O + H+ (R01724, EC 6.3.4.21). Catalysed by nicotinate phosphoribosyltransferase: Cycma_4886.
  Nicotinate D-ribonucleotide => Nicotinate D-ribonucleoside. Nicotinate D-ribonucleotide + H2O <=> Nicotinate D-ribonucleoside + Orthophosphate (R03346, EC 3.1.3.5). Catalysed by 5'-nucleotidase: Cycma_1434; 5'/3'-nucleotidase: Cycma_3460.
  Nicotinate D-ribonucleoside <=> Nicotinate. Nicotinate D-ribonucleoside + Orthophosphate <=> Nicotinate + alpha-D-Ribose 1-phosphate + H+ (R02295, EC 2.4.2.1). Catalysed by purine-nucleoside phosphorylase: Cycma_2725.
  Nicotinamide => Nicotinate. Nicotinamide + H2O <=> Nicotinate + Ammonia (R01268, EC 3.5.1.19). Catalysed by nicotinamidase/pyrazinamidase: Cycma_4885.
  Nicotinamide D-ribonucleotide <=> NAD+. ATP + Nicotinamide D-ribonucleotide <=> Diphosphate + NAD+ (R00137, EC 2.7.7.18). Catalysed by nicotinate-nucleotide adenylyltransferase: Cycma_2566.
  NAD+ => NADP+. ATP + NAD+ <=> ADP + NADP+ (R00104, EC 2.7.1.23). Catalysed by NAD+ kinase: Cycma_1851.
  NAD+ => Nicotinamide. NAD+ + Histone N6-acetyl-L-lysine + H2O <=> Nicotinamide + Histone-L-lysine + O-Acetyl-ADP-ribose + H+ (R10633, EC 2.3.1.286). Catalysed by NAD-dependent protein deacetylase/lipoamidase: Cycma_3571.
  NAD+ => Nicotinamide. NAD+ + Protein N6-acetyl-L-lysine + H2O <=> Nicotinamide + Protein lysine + O-Acetyl-ADP-ribose + H+ (R10634, EC 2.3.1.286). Catalysed by NAD-dependent protein deacetylase/lipoamidase: Cycma_3571.
  NAD+ <=> NADP+. NADPH + NAD+ + H+ <=> NADP+ + NADH + H+ (R13176, EC 7.1.1.1). Catalysed by proton-translocating NAD(P)+ transhydrogenase subunit alpha: Cycma_3963, Cycma_3964; proton-translocating NAD(P)+ transhydrogenase subunit beta: Cycma_3962.
  Nicotinamide D-ribonucleotide => Nicotinamide-beta-riboside. Nicotinamide D-ribonucleotide + H2O <=> Nicotinamide-beta-riboside + Orthophosphate (R02323, EC 3.1.3.5). Catalysed by 5'-nucleotidase: Cycma_1434; 5'/3'-nucleotidase: Cycma_3460.
  Nicotinamide-beta-riboside <=> Nicotinamide. Nicotinamide-beta-riboside + Orthophosphate <=> Nicotinamide + alpha-D-Ribose 1-phosphate (R02294, EC 2.4.2.1). Catalysed by purine-nucleoside phosphorylase: Cycma_2725.

This pathway is Nicotinate and nicotinamide metabolism - Cyclobacterium marinum.
KEGG pathway cmr00760
Class: Metabolism > Metabolism of cofactors and vitamins
